FoF1-type ATP synthase in Candidatus Paracaedibacter acanthamoebae

Genome GCF_000742835.1 (Alphaproteobacteria); 9 of 12 orthologous groups present.

- AtpA, FoF1-type ATP synthase, alpha subunit (COG0056; EC 7.1.2.2): ID47_RS11290 (WP_038466696.1, 510 aa)
- AtpD, FoF1-type ATP synthase, beta subunit (COG0055; EC 7.1.2.2): ID47_RS11300 (WP_051908872.1, 484 aa)
- AtpG, FoF1-type ATP synthase, gamma subunit (COG0224; EC 7.1.2.2): ID47_RS11295 (WP_038466698.1, 288 aa)
- AtpH, FoF1-type ATP synthase, delta subunit (COG0712; EC 7.1.2.2): ID47_RS11285 (WP_038466694.1, 188 aa)
- AtpC, FoF1-type ATP synthase, epsilon subunit (COG0355; EC 7.1.2.2): ID47_RS00525 (WP_038462763.1, 91 aa)
- AtpB, FoF1-type ATP synthase, membrane subunit a (COG0356; EC 7.1.2.2): ID47_RS10455 (WP_038466326.1, 245 aa)
- AtpF, FoF1-type ATP synthase, membrane subunit b or b' (COG0711; EC 7.1.2.2): ID47_RS10445 (WP_198022295.1, 162 aa)
- AtpE, FoF1-type ATP synthase, membrane subunit c/Archaeal/vacuolar-type H+-ATPase, subunit K (COG0636; EC 7.1.2.2): ID47_RS10450 (WP_038466322.1, 74 aa)
- AtpZ, FoF1-type ATP synthase AtpZ/Atp1/AtpQ subunit, putative Ca2+/Mg2+ transporter (COG5336; EC 7.1.2.2): ID47_RS10460 (WP_051908847.1, 90 aa)
Not found in this genome: AtpI (COG3312), Atp1 (COG5756), AtpR (COG5757)
